Vancomycin resistance - Paenibacillus sp. JDR-2
KEGG pathway pjd01502
Organism: Paenibacillus sp. JDR-2 (Prokaryotes > Bacteria > Bacilli > Paenibacillus)
The steps and any description are KEGG's general ones. This genome's genes are matched to them by orthology.
Class: Human Diseases > Drug resistance: antimicrobial

Vancomycin (VCM) is a glycopeptide antibiotic agent that inhibits the synthesis of peptidolgycan in the production of bacterial cell walls. It is active in most Gram-positive bacteria and acts by binding to the D-Ala-D-Ala C-terminus of pentapeptide, thus blocking the addition of subunits to the peptidoglycan backbone. The resistance to VCM was first described among enterococci in the late 1980s in Europe. Subsequently, vancomycin-resistant enteococci (VRE) have been observed in many countries. The genes encoding resistance are carried on plasmids that can tranfer themselves from cell to cell and on tranponsons that can jump from plamids to the chromosome. Up to now, at least six resistance operon types are characterized, namely VanA, VanB, VanC, VanD, VanE and VanG. The VanA and VanB operons are detected on plasmids or in the chromosome, whereas the rest are found in the chromosome. In addition, Streptomyces, which is non-pathogenic, non-glycopeptide-producing actinomycete, also shows high-level resistance to VCM. In Streptomyces, novel genes (vanK and vanJ) are characterized with no counterparts found in the resistance clusters of pathogenic bacteria. The expression of vancomycin resistance pathway is induced by the VanS-VanR two component system, and D-Ala-D-Lac or D-Ala-D-Ser dipsipeptides are formed in place of D-Ala-D-Ala dipeptide. Thus, VCM cannot bind to pentadepsipeptide[D-Lac] or pentadepsipeptide[D-Ser]. The D-Ala-D-Lac variation shows high levels of resistance to VCM, especially in VanA type, wheras the D-Ala-D-Ser variation shows low levels of resistance. The modified pepidoglycan can interact with cross-linking enzymes (PBPs), thus cell wall is successfully formed.

Interactions and regulation (reference wiring, genes placed by orthology):
* Key: -> activation, -| inhibition, => induced expression, =| repressed expression, --- binding, -+- dissociation, ..> indirect effect, -/- lost interaction, ... state change.
* Vancomycin is linked to Pjdr2_3221 [vanSB]/Pjdr2_3100 [vanSB] (relation type not given)
* Pjdr2_3221 [vanSB]/Pjdr2_3100 [vanSB] -> Pjdr2_3220 [vanRB] (phosphorylation)
* Pjdr2_3220 [vanRB] => Pjdr2_5611 [vanXY]; Pjdr2_6024 [vanY]/Pjdr2_5893 [vanY]; Pjdr2_5612 [vanT]

Genes:
* Pjdr2_3221: histidine kinase [K18345; EC 2.7.13.3]
* Pjdr2_3100: histidine kinase [K18345; EC 2.7.13.3]
* Pjdr2_3220: two component transcriptional regulator, winged helix family [K18344]
* Pjdr2_5375: D-alanine/D-alanine ligase [K01921; EC 6.3.2.4]
* Pjdr2_5609: D-alanine/D-alanine ligase [K01921; EC 6.3.2.4]
* Pjdr2_0813: D-alanine/D-alanine ligase [K01921; EC 6.3.2.4]
* Pjdr2_5610: alanine racemase [K01775; EC 5.1.1.1]
* Pjdr2_1073: alanine racemase [K01775; EC 5.1.1.1]
* Pjdr2_3893: UDP-N-acetylmuramoylalanyl-D-glutamyl-2,6-diaminopimelate/D-alanyl-D-alanyl ligase [K01929; EC 6.3.2.10]
* Pjdr2_3892: phospho-N-acetylmuramoyl-pentapeptide-transferase [K01000; EC 2.7.8.13]
* Pjdr2_3699: phospho-N-acetylmuramoyl-pentapeptide-transferase [K01000; EC 2.7.8.13]
* Pjdr2_5366: UDP-N-acetylglucosamine--N-acetylmuramyl-(pentapeptide) pyrophosphoryl-undecaprenol N-acetylglucosamine transferase [K02563; EC 2.4.1.227]
* Pjdr2_5611: peptidase M15B and M15C DD-carboxypeptidase VanY/endolysin [K18866; EC 3.4.13.22, 3.4.17.14]
* Pjdr2_6024: Serine-type D-Ala-D-Ala carboxypeptidase [K07260; EC 3.4.17.14]
* Pjdr2_5893: peptidase M15B and M15C DD-carboxypeptidase VanY/endolysin [K07260; EC 3.4.17.14]
* Pjdr2_5612: hypothetical protein [K18348; EC 5.1.1.18, 5.1.1.1]
* Pjdr2_3361: VanW family protein [K18346]
